Organism: Fimbriiglobus ruber. Proteins placed by automatic annotation (unreviewed entries).

Sub-pathway: UDP-alpha-D-glucuronate from UDP-alpha-D-glucose
Step 1 of 1: UDP-glucose 6-dehydrogenase (EC 1.1.1.22). Genes: FRUB_00417 (A0A225E7F5)
  UDP-alpha-D-glucose + 2 NAD(+) + H2O = UDP-alpha-D-glucuronate + 2 NADH + 3 H(+) [RHEA:23596]

Pathway: UDP-alpha-D-glucuronate biosynthesis (nucleotide-sugar biosynthesis) in Fimbriiglobus ruber.
